Fructose and mannose metabolism - Brevibacterium spongiae
KEGG pathway bspo00051
Organism: Brevibacterium spongiae (Prokaryotes > Bacteria > Actinomycetota > Brevibacterium)
Projected from a reference pathway through KEGG orthologs, so not all of it need apply to this organism.
Class: Metabolism > Carbohydrate metabolism

[GDP-Man biosynthesis, Fru-6P => GDP-Man (module M01000, complete in this genome)]
Step 1: D-Fructose 6-phosphate <=> D-Mannose 6-phosphate. D-Mannose 6-phosphate <=> D-Fructose 6-phosphate (R00772, EC 5.3.1.8). Catalysed by mannose-6-phosphate isomerase: manA (L1F31_07120).
Step 2: D-Mannose 6-phosphate <=> D-Mannose 1-phosphate (R01818, EC 5.4.2.8). Catalysed by phosphomannomutase: manB (L1F31_07170), L1F31_13360.
Step 3: D-Mannose 1-phosphate => GDP-mannose. GTP + D-Mannose 1-phosphate <=> Diphosphate + GDP-mannose (R00885, EC 2.7.7.13). Catalysed by mannose-1-phosphate guanylyltransferase: L1F31_13100.

[Further reactions]
- D-Fructose => D-Fructose 6-phosphate. ATP + D-Fructose <=> ADP + D-Fructose 6-phosphate (R00760, EC 2.7.1.4). Catalysed by fructokinase: L1F31_07575.
- D-Fructose 6-phosphate => D-Fructose 1,6-bisphosphate. ATP + D-Fructose 6-phosphate <=> ADP + D-Fructose 1,6-bisphosphate (R00756, EC 2.7.1.11). Catalysed by ATP-dependent phosphofructokinase / diphosphate-dependent phosphofructokinase: L1F31_05905.
- D-Fructose 1,6-bisphosphate => D-Fructose 6-phosphate. D-Fructose 1,6-bisphosphate + H2O <=> D-Fructose 6-phosphate + Orthophosphate (R00762, EC 3.1.3.11). Catalysed by fructose-1,6-bisphosphatase II: glpX (L1F31_07415).
- D-Fructose 6-phosphate <=> D-Fructose 1,6-bisphosphate. Diphosphate + D-Fructose 6-phosphate <=> Orthophosphate + D-Fructose 1,6-bisphosphate (R00764, EC 2.7.1.90). Catalysed by ATP-dependent phosphofructokinase / diphosphate-dependent phosphofructokinase: L1F31_05905.
- D-Fructose 1,6-bisphosphate <=> D-Glyceraldehyde 3-phosphate. D-Fructose 1,6-bisphosphate <=> Glycerone phosphate + D-Glyceraldehyde 3-phosphate (R01068, EC 4.1.2.13). Catalysed by fructose-bisphosphate aldolase, class II: fbaA (L1F31_16885).
- D-Glyceraldehyde 3-phosphate <=> Glycerone phosphate (R01015, EC 5.3.1.1). Catalysed by triosephosphate isomerase (TIM): tpiA (L1F31_09885).
- D-Fructose 1-phosphate <=> Glycerone phosphate + D-Glyceraldehyde (R02568, EC 4.1.2.13). Catalysed by fructose-bisphosphate aldolase, class II: fbaA.
- D-Fructose 1-phosphate => D-Fructose 1,6-bisphosphate. ATP + D-Fructose 1-phosphate <=> ADP + D-Fructose 1,6-bisphosphate (R13203, EC 2.7.1.56). Catalysed by 1-phosphofructokinase: L1F31_13020.
- D-Fructose => D-Fructose 1-phosphate. Protein N(pi)-phospho-L-histidine + D-Fructose <=> Protein histidine + D-Fructose 1-phosphate (R03232, EC 2.7.1.202). Catalysed by fructose PTS system EIIBC or EIIC component: L1F31_13015.
- D-Allose 6-phosphate <=> D-Allulose 6-phosphate (R09030, EC 5.3.1.6). Catalysed by ribose 5-phosphate isomerase B: L1F31_08485.
- Mannitol <=> D-Fructose. Mannitol + NAD+ <=> D-Fructose + NADH + H+ (R00868, EC 1.1.1.67). Catalysed by mannitol 2-dehydrogenase: L1F31_13480.

[Compounds on the reference map, across all species]
D-Fructose 6-phosphate; D-Fructose; GDP-mannose; Glycerone phosphate; D-Glyceraldehyde 3-phosphate; D-Mannose; (S)-Lactate; L-Sorbose; alpha-D-Glucose; D-Mannose 6-phosphate; GDP-L-fucose; D-Fructose 1,6-bisphosphate; Mannitol; (S)-Lactaldehyde; Mannan; L-Rhamnose; D-Glyceraldehyde; D-Mannose 1-phosphate; D-Mannitol 1-phosphate; beta-D-Fructose 2,6-bisphosphate; D-Sorbitol; L-Rhamnulose; GDP-D-mannuronate; L-Fucose; D-Fructose 1-phosphate; Sorbitol 6-phosphate; L-Fuculose 1-phosphate; L-Rhamnulose 1-phosphate; GDP-4-dehydro-6-deoxy-D-mannose; Fructan; D-Allose; L-Fuconate; L-Fuculose; (Alginate)n; L-Rhamnonate; L-Rhamnofuranose; 1,4-beta-D-Mannan; Sorbose 1-phosphate; D-Allose 6-phosphate; GDP-6-deoxy-D-talose; L-Fucose 1-phosphate; L-Rhamnono-1,4-lactone; GDP-6-deoxy-D-mannose; beta-D-Fructose 2-phosphate; 2-Dehydro-3-deoxy-L-fuconate; 2-Dehydro-3-deoxy-L-rhamnonate; (beta-D-Mannuronate)n; Oligouronide with 4-deoxy-alpha-L-erythro-hex-4-enopyranuronosyl group; ADP-mannose; 2-(alpha-D-Mannosyl)-3-phosphoglycerate; 2-O-(alpha-D-Mannosyl)-D-glycerate; L-Fucono-1,5-lactone; D-Allulose 6-phosphate; 2,4-Diketo-3-deoxy-L-fuconate; beta-L-Fucopyranose

[Modules complete in this genome]
- GDP-Man biosynthesis, Fru-6P => GDP-Man (M01000)

[Related pathways]
- Glycolysis / Gluconeogenesis; Galactose metabolism; Ascorbate and aldarate metabolism; Amino sugar and nucleotide sugar metabolism; Pyruvate metabolism
